Photosynthesis > photophosphorylation > photosystem I > PS-I complex > component PsaK
Calamus simplicifolius, MapMan bin assignment (PLAZA 5.0)

Identifier: 1.1.4.2.11
Parent bin: Photosynthesis > photophosphorylation > photosystem I > PS-I complex

Genes assigned to this bin (1):
- CALSI_Maker00042994
